LPS lipid A biosynthesis in Roseateles chitinivorans

Class: Bacterial outer membrane biogenesis. Proteins placed by automatic annotation (unreviewed entries).

Member: UDP-N-acetylglucosamine diphosphorylase (EC 2.7.7.23); glucosamine-1-phosphate N-acetyltransferase (EC 2.3.1.157). Genes: glmU (CS062_09960, A0A2G9CA88)
  N-acetyl-alpha-D-glucosamine 1-phosphate + UTP + H(+) = UDP-N-acetyl-alpha-D-glucosamine + diphosphate [RHEA:13509]
  alpha-D-glucosamine 1-phosphate + acetyl-CoA = N-acetyl-alpha-D-glucosamine 1-phosphate + CoA + H(+) [RHEA:13725]
Member: UDP-3-O-(3-hydroxymyristoyl)glucosamine N-acyltransferase (EC 2.3.1.191). Genes: lpxD (CS062_11415, A0A2G9C9L9)
  a UDP-3-O-[(3R)-3-hydroxyacyl]-alpha-D-glucosamine + a (3R)-hydroxyacyl-[ACP] = a UDP-2-N,3-O-bis[(3R)-3-hydroxyacyl]-alpha-D-glucosamine + holo-[ACP] + H(+) [RHEA:53836]
Member: lipid-A-disaccharide synthase (EC 2.4.1.182). Genes: lpxB (CS062_11430, A0A2G9C9M4)
  a lipid X + a UDP-2-N,3-O-bis[(3R)-3-hydroxyacyl]-alpha-D-glucosamine = a lipid A disaccharide + UDP + H(+) [RHEA:67828]
